Oxidative phosphorylation in Streptomyces radiopugnans

Class: Energy metabolism. Proteins placed by automatic annotation (unreviewed entries).

Member: cytochrome-c oxidase (EC 7.1.1.9). Genes: SAMN05216481_101678 (A0A1H8ZS13), SAMN05216481_102387 (A0A1H9BHG7), SAMN05216481_1304 (A0A1H9KUS6)
  4 Fe(II)-[cytochrome c] + O2 + 8 H(+)(in) = 4 Fe(III)-[cytochrome c] + 2 H2O + 4 H(+)(out) [RHEA:11436]
